# Taurine and hypotaurine metabolism - Rhodoferax ferrireducens
KEGG pathway rfr00430
Organism: Rhodoferax ferrireducens (Prokaryotes > Bacteria > Betaproteobacteria > Rhodoferax)
Genes are placed on KEGG's reference pathway by orthology. The organism may not use every step.
Class: Metabolism > Metabolism of other amino acids

Phosphate acetyltransferase-acetate kinase pathway, acetyl-CoA => acetate (module M00579, complete in this genome)
1. Acetyl-CoA <=> Acetyl phosphate. Acetyl-CoA + Orthophosphate <=> CoA + Acetyl phosphate (R00230, EC 2.3.1.8). Catalysed by phosphate acetyltransferase: Rfer_2974; phosphate acetyltransferase: Rfer_0262.
2. Acetyl phosphate <=> Acetate. ATP + Acetate <=> ADP + Acetyl phosphate (R00315, EC 2.7.2.1). Catalysed by acetate kinase: Rfer_2975.

Further reactions
* L-Glutamate => 2-Oxoglutarate. L-Glutamate + NAD+ + H2O <=> 2-Oxoglutarate + Ammonia + NADH + H+ (R00243, EC 1.4.1.2). Catalysed by glutamate dehydrogenase: Rfer_1509.
* Taurine => 5-L-Glutamyl-taurine. (5-L-Glutamyl)-peptide + Taurine <=> Peptide + 5-L-Glutamyl-taurine (R01687, EC 2.3.2.2). Catalysed by gamma-glutamyltranspeptidase / glutathione hydrolase: Rfer_3386.
* L-Alanine <=> Pyruvate. L-Alanine + NAD+ + H2O <=> Pyruvate + Ammonia + NADH + H+ (R00396, EC 1.4.1.1). Catalysed by alanine dehydrogenase: Rfer_4054.

Modules complete in this genome
* Phosphate acetyltransferase-acetate kinase pathway, acetyl-CoA => acetate (M00579)
